Organism: Faecalicatena contorta. Proteins placed by automatic annotation (unreviewed entries).

Sub-pathway: protein N(6)-(lipoyl)lysine from lipoate
Step 1 of 2: lipoate--protein ligase (EC 6.3.1.20). Genes: SAMN05216529_12224 (A0A315ZNK7)
  L-lysyl-[lipoyl-carrier protein] + (R)-lipoate + ATP = N(6)-[(R)-lipoyl]-L-lysyl-[lipoyl-carrier protein] + AMP + diphosphate + H(+) [RHEA:49288]

Pathway: protein lipoylation via exogenous pathway (protein modification) in Faecalicatena contorta.
